Fatty acids biosynthesis in Paeniclostridium sordellii AM370

Genome GCF_002865995.1 (Clostridia); 10 of 15 orthologous groups present.

- AccA, Acetyl-CoA carboxylase alpha subunit (COG0825; EC 6.4.1.2): RSJ16_RS09555 (WP_237164326.1, 316 aa)
  hydrogencarbonate + acetyl-CoA + ATP = malonyl-CoA + ADP + phosphate + H(+)
- AccB, Biotin carboxyl carrier protein (COG0511): RSJ16_RS06815 (WP_055330027.1, 126 aa), RSJ16_RS09570 (WP_101508800.1, 158 aa)
- AccD, Acetyl-CoA carboxylase beta subunit (COG0777; EC 6.4.1.2): RSJ16_RS09560 (WP_101508799.1, 302 aa)
  hydrogencarbonate + acetyl-CoA + ATP = malonyl-CoA + ADP + phosphate + H(+)
- FabD, Malonyl CoA-acyl carrier protein transacylase (COG0331; EC 2.3.1.39): RSJ16_RS14610 (WP_055331065.1, 316 aa)
  holo-[ACP] + malonyl-CoA = malonyl-[ACP] + CoA
- FabH, 3-oxoacyl-[acyl-carrier-protein] synthase III (COG0332; EC 2.3.1.41;EC 2.3.1.180): RSJ16_RS14075 (WP_055340367.1, 511 aa), RSJ16_RS14620 (WP_021129191.1, 328 aa)
  a fatty acyl-[ACP] + malonyl-[ACP] + H(+) = a 3-oxoacyl-[ACP] + holo-[ACP] + CO2; malonyl-[ACP] + acetyl-CoA + H(+) = 3-oxobutanoyl-[ACP] + CO2 + CoA
- FabG, 3-oxoacyl-[acyl-carrier-protein] reductase (COG1028; EC 1.1.1.100): RSJ16_RS05580 (WP_021128627.1, 259 aa), RSJ16_RS09915 (WP_101508842.1, 302 aa), RSJ16_RS10605 (WP_057547108.1, 246 aa), RSJ16_RS10815 (WP_101508902.1, 286 aa), RSJ16_RS11255 (WP_021129458.1, 266 aa), RSJ16_RS11610 (WP_101508976.1, 248 aa), RSJ16_RS14605 (WP_021129188.1, 249 aa)
  a (3R)-hydroxyacyl-[ACP] + NADP(+) = a 3-oxoacyl-[ACP] + NADPH + H(+)
- FabA, 3-hydroxymyristoyl/3-hydroxydecanoyl-[acyl carrier protein] dehydratase (COG0764; EC 4.2.1.59): RSJ16_RS16845 (WP_021127432.1, 142 aa)
  a (3R)-hydroxyacyl-[ACP] = a (2E)-enoyl-[ACP] + H2O
- FabB, 3-oxoacyl-[acyl-carrier-protein] synthase (COG0304; EC 2.3.1.41): RSJ16_RS14595 (WP_055331066.1, 412 aa)
  a fatty acyl-[ACP] + malonyl-[ACP] + H(+) = a 3-oxoacyl-[ACP] + holo-[ACP] + CO2
- CaiA, Acyl-CoA dehydrogenase (COG1960; EC 1.3.99.-): RSJ16_RS16030 (WP_101509291.1, 377 aa)
- AcpP, Acyl carrier protein (COG0236): RSJ16_RS02860 (WP_021125085.1, 75 aa), RSJ16_RS04140 (WP_021125290.1, 76 aa), RSJ16_RS14600 (WP_054630376.1, 74 aa)
Not found in this genome: AccC (COG0439), FabI (COG0623), PaaJ (COG0183), FadB (COG1250), CaiD (COG1024)
